2-oxoisovalerate decarboxylation to isobutanoyl-CoA in Solanum lycopersicum
Subsystem of Solanum_lycopersicum_SEED_model (samseaver/Plant_Metabolomics_Chapter), a genome-scale metabolic model of Solanum lycopersicum. It holds 4 reactions and 5 genes.
The model file names no subsystems; reactions are grouped by the subsystem or pathway that their identifiers have in BiGG, VMH, KEGG or MetaCyc, so a group may be only a fragment of its pathway.

- CO2 + BCAA-dehydrogenase-2MP-DH-lipoyl → H+ + 3-Methyl-2-oxobutanoate + BCAA-dehydrogenase-lipoyl in the stroma_0. 2-keto-isovalerate dehydrogenase (lipoamide) (EC 1.2.4.4), encoded by (Solyc05g056480.2.1 or Solyc04g063350.2.1) or Solyc01g028900.2.1.
- CO2 + BCAA-dehydrogenase-2MP-DH-lipoyl → H+ + 3-Methyl-2-oxobutanoate + BCAA-dehydrogenase-lipoyl in the mitochondria_0. 2-keto-isovalerate dehydrogenase (lipoamide) (EC 1.2.4.4), encoded by (Solyc05g056480.2.1 or Solyc04g063350.2.1) or Solyc01g028900.2.1.
- NAD + BCAA-dehydrogenase-DH-lipoyl ⇌ NADH + H+ + BCAA-dehydrogenase-lipoyl in the mitochondria_0. RXN-7719 (EC 1.8.1.4), encoded by Solyc12g099100.1.1 or Solyc05g053300.2.1.
- CoA + BCAA-dehydrogenase-2MP-DH-lipoyl → Isobutyryl-CoA + BCAA-dehydrogenase-DH-lipoyl in the mitochondria_0. dihydrolipoyl transacylase m0 (EC 2.3.1.168), encoded by unknown gene.

Genes: Solyc05g056480.2.1, Solyc04g063350.2.1, Solyc01g028900.2.1, Solyc12g099100.1.1, Solyc05g053300.2.1